1-deoxy-D-xylulose 5-phosphate biosynthesis in Aminomonas paucivorans DSM 12260

Class: Metabolic intermediate biosynthesis. Proteins placed by automatic annotation (unreviewed entries).

Sub-pathway: 1-deoxy-D-xylulose 5-phosphate from D-glyceraldehyde 3-phosphate and pyruvate
Step 1 of 1: 1-deoxy-D-xylulose-5-phosphate synthase (EC 2.2.1.7). Genes: dxs (Apau_1457, E3D0Q5)
  D-glyceraldehyde 3-phosphate + pyruvate + H(+) = 1-deoxy-D-xylulose 5-phosphate + CO2 [RHEA:12605]
